Pathway: Phenylalanine, tyrosine and tryptophan biosynthesis - Methanothermobacter wolfeii
KEGG pathway mwo00400
Organism: Methanothermobacter wolfeii (Prokaryotes > Archaea > Methanobacteriota > Methanothermobacter)
Derived from the reference map by orthology, which does not show that the pathway is active here.
Class: Metabolism > Amino acid metabolism

## Tryptophan biosynthesis, chorismate => tryptophan (module M00023, complete in this genome)
1. Chorismate => Anthranilate. Chorismate + Ammonia <=> Anthranilate + Pyruvate + H2O (R00985, EC 4.1.3.27). Catalysed by anthranilate synthase component I: trpE (MWSIV6_0194); anthranilate synthase component II: trpG (MWSIV6_0195). Alternatively: Chorismate + L-Glutamine <=> Anthranilate + Pyruvate + L-Glutamate (R00986, EC 4.1.3.27). Catalysed by anthranilate synthase component I: trpE; anthranilate synthase component II: trpG.
2. Anthranilate <=> N-(5-Phospho-D-ribosyl)anthranilate. N-(5-Phospho-D-ribosyl)anthranilate + Diphosphate <=> Anthranilate + 5-Phospho-alpha-D-ribose 1-diphosphate (R01073, EC 2.4.2.18). Catalysed by anthranilate phosphoribosyltransferase: trpD (MWSIV6_0200).
3. N-(5-Phospho-D-ribosyl)anthranilate <=> 1-(2-Carboxyphenylamino)-1-deoxy-D-ribulose 5-phosphate (R03509, EC 5.3.1.24). Catalysed by phosphoribosylanthranilate isomerase: trpF (MWSIV6_0197).
4. 1-(2-Carboxyphenylamino)-1-deoxy-D-ribulose 5-phosphate <=> Indoleglycerol phosphate. 1-(2-Carboxyphenylamino)-1-deoxy-D-ribulose 5-phosphate <=> Indoleglycerol phosphate + CO2 + H2O (R03508, EC 4.1.1.48). Catalysed by indole-3-glycerol phosphate synthase: trpC (MWSIV6_0196).
5. Indoleglycerol phosphate <=> L-Tryptophan. L-Serine + Indoleglycerol phosphate <=> L-Tryptophan + D-Glyceraldehyde 3-phosphate + H2O (R02722, EC 4.2.1.20). Catalysed by tryptophan synthase alpha chain: trpA (MWSIV6_0199); tryptophan synthase beta chain: trpB (MWSIV6_0198); tryptophan synthase beta chain: trpB2 (MWSIV6_0013).

## Shikimate pathway, phosphoenolpyruvate + erythrose-4P => chorismate (module M00022, partly present)
1. Phosphoenolpyruvate + D-Erythrose 4-phosphate => 2-Dehydro-3-deoxy-D-arabino-heptonate 7-phosphate. Reaction R01826. No gene is listed for this step.
2. 2-Dehydro-3-deoxy-D-arabino-heptonate 7-phosphate => 3-Dehydroquinate. Reaction R03083. No gene is listed for this step.
3. 3-Dehydroquinate <=> 3-Dehydroshikimate. 3-Dehydroquinate <=> 3-Dehydroshikimate + H2O (R03084, EC 4.2.1.10). Catalysed by 3-dehydroquinate dehydratase I: aroD (MWSIV6_0929).
4. 3-Dehydroshikimate <=> Shikimate. Shikimate + NADP+ <=> 3-Dehydroshikimate + NADPH + H+ (R02413, EC 1.1.1.25). Catalysed by shikimate dehydrogenase: aroE (MWSIV6_0654).
5. Shikimate => Shikimate 3-phosphate. ATP + Shikimate <=> ADP + Shikimate 3-phosphate (R02412, EC 2.7.1.71). Catalysed by shikimate kinase: aroK (MWSIV6_1182).
6. Shikimate 3-phosphate <=> 5-O-(1-Carboxyvinyl)-3-phosphoshikimate. Phosphoenolpyruvate + Shikimate 3-phosphate <=> Orthophosphate + 5-O-(1-Carboxyvinyl)-3-phosphoshikimate (R03460, EC 2.5.1.19). Catalysed by 3-phosphoshikimate 1-carboxyvinyltransferase: aroA (MWSIV6_1140).
7. 5-O-(1-Carboxyvinyl)-3-phosphoshikimate => Chorismate. 5-O-(1-Carboxyvinyl)-3-phosphoshikimate <=> Chorismate + Orthophosphate (R01714, EC 4.2.3.5). Catalysed by chorismate synthase: aroC (MWSIV6_1122).

## Phenylalanine biosynthesis, chorismate => phenylpyruvate => phenylalanine (module M00024, partly present)
1. Chorismate <=> Prephenate (R01715, EC 5.4.99.5). Catalysed by chorismate mutase: aroQ (MWSIV6_1181).
2. Prephenate => Phenylpyruvate. Prephenate <=> Phenylpyruvate + H2O + CO2 (R01373, EC 4.2.1.51). Catalysed by prephenate dehydratase: pheA (MWSIV6_1612).
3. Phenylpyruvate <=> L-Phenylalanine. L-Phenylalanine + 2-Oxoglutarate <=> Phenylpyruvate + L-Glutamate (R00694, EC 2.6.1.1, 2.6.1.9). Catalysed by aspartate aminotransferase: MWSIV6_0426, aat2 (MWSIV6_0231); histidinol-phosphate aminotransferase: hisC (MWSIV6_0131).

## Tyrosine biosynthesis, chorismate => HPP => tyrosine (module M00025, partly present)
1. Chorismate <=> Prephenate. Reaction R01715 (aroQ), as in step 1 of module M00024.
2. Prephenate <=> 3-(4-Hydroxyphenyl)pyruvate. Prephenate + NAD+ <=> 3-(4-Hydroxyphenyl)pyruvate + CO2 + NADH + H+ (R01728, EC 1.3.1.12). Catalysed by prephenate dehydrogenase: tyrA (MWSIV6_0184).
3. 3-(4-Hydroxyphenyl)pyruvate <=> L-Tyrosine. L-Tyrosine + 2-Oxoglutarate <=> 3-(4-Hydroxyphenyl)pyruvate + L-Glutamate (R00734, EC 2.6.1.1, 2.6.1.9). Catalysed by aspartate aminotransferase: MWSIV6_0426, aat2; histidinol-phosphate aminotransferase: hisC.

## Further reactions
* L-Arogenate => L-Phenylalanine. L-Arogenate <=> L-Phenylalanine + H2O + CO2 (R00691, EC 4.2.1.51). Catalysed by prephenate dehydratase: pheA.
* Indoleglycerol phosphate <=> Indole. Indoleglycerol phosphate <=> Indole + D-Glyceraldehyde 3-phosphate (R02340, EC 4.2.1.20). Catalysed by tryptophan synthase alpha chain: trpA; tryptophan synthase beta chain: trpB; tryptophan synthase beta chain: trpB2.
* Indole => L-Tryptophan. L-Serine + Indole <=> L-Tryptophan + H2O (R00674, EC 4.2.1.20). Catalysed by tryptophan synthase alpha chain: trpA; tryptophan synthase beta chain: trpB; tryptophan synthase beta chain: trpB2.
* 6-Deoxy-5-ketofructose 1-phosphate + L-Aspartate 4-semialdehyde => 2-Amino-3,7-dideoxy-D-threo-hept-6-ulosonic acid. L-Aspartate 4-semialdehyde + 6-Deoxy-5-ketofructose 1-phosphate <=> 2-Amino-3,7-dideoxy-D-threo-hept-6-ulosonic acid + Hydroxypyruvaldehyde phosphate (R08568, EC 2.2.1.10). Catalysed by fructose-bisphosphate aldolase / 2-amino-3,7-dideoxy-D-threo-hept-6-ulosonate synthase: aroA' (MWSIV6_0939).
* 2-Amino-3,7-dideoxy-D-threo-hept-6-ulosonic acid => 3-Dehydroquinate. 2-Amino-3,7-dideoxy-D-threo-hept-6-ulosonic acid + H2O + NAD+ <=> 3-Dehydroquinate + Ammonia + NADH + H+ (R08569, EC 1.4.1.24). Catalysed by 3-dehydroquinate synthase II: aroB' (MWSIV6_0940).

## Modules complete in this genome
* Tryptophan biosynthesis, chorismate => tryptophan (M00023)
